Tetrahydrofolate interconversion in Mycobacterium triviale

Class: One-carbon metabolism. Proteins placed by automatic annotation (unreviewed entries).

Member: glycine hydroxymethyltransferase (EC 2.1.2.1). Genes: glyA (AWC30_08225, A0A1X2ELA9)
  (6R)-5,10-methylene-5,6,7,8-tetrahydrofolate + glycine + H2O = (6S)-5,6,7,8-tetrahydrofolate + L-serine [RHEA:15481]
Member: methenyltetrahydrofolate cyclohydrolase (EC 3.5.4.9); methylenetetrahydrofolate dehydrogenase (NADP(+)) (EC 1.5.1.5). Genes: folD (AWC30_16955, A0A1X2EE73)
  (6R)-5,10-methenyltetrahydrofolate + H2O = (6R)-10-formyltetrahydrofolate + H(+) [RHEA:23700]
  (6R)-5,10-methylene-5,6,7,8-tetrahydrofolate + NADP(+) = (6R)-5,10-methenyltetrahydrofolate + NADPH [RHEA:22812]
